Drought escape (DE) via ABA-dependent pathway

Organism: Rosa chinensis
Source: Plant Reactome R-RCH-9928995

Inferred computationally, by protein orthology, from the curated rice pathway; names of forms and residue numbers follow that pathway's proteins.

Part of: Mild drought

Steps (the source gives no order; links and order are inferred where one step's product is used by another):

Reaction 1: Expression of bZIP23 (ABA-dependent)
Outputs: Homologues of OsAREB8
Takes place in: nucleoplasm
Where:
  Homologues of OsAREB8 = any of LOC112169129, LOC112170122
Followed by: step 2

Reaction 2: Expression of TOC1 (ABA-dependent)
Outputs: LOC112176785
Takes place in: nucleoplasm
Activated by: Homologues of OsAREB8

Reaction 3: Expression of Ehd2 (ABA-dependent)
Outputs: LOC112172061
Takes place in: nucleoplasm

Reaction 4: Expression of PhyB (ABA-dependent)
Outputs: LOC112196757
Takes place in: nucleoplasm
Inhibited by: ABA
Where:
  ABA = (+)-abscisate

Members (5): LOC112169129, LOC112170122, LOC112172061, LOC112176785, LOC112196757